Organism: Prevotella bryantii C21a
Category: Metabolic
Propagated by homology from PW000976

## Compounds and other labels in the diagram
Adenosine diphosphate; Adenosine triphosphate; Aspartate; Hydrogen Ion; L-2,3-Dihydrodipicolinate; L-Aspartate-semialdehyde; L-Aspartic acid; L-Aspartyl-4-phosphate; L-Homoserine; L-Threonine; NADP; NADPH; O-Phosphohomoserine; Phosphate; Pyruvic acid; Water

## Description
The biosynthesis of threonine starts with L-aspartic acid being phosphorylated by an ATP driven Aspartate kinase resulting in an a release of an ADP and an L-aspartyl-4-phosphate. This compound interacts with a hydrogen ion through an NADPH driven aspartate semialdehyde dehydrogenase resulting in the release of a phosphate, an NADP and a L-aspartate-semialdehyde.The latter compound interacts with a hydrogen ion through a NADPH driven aspartate kinase / homoserine dehydrogenase resulting in the release of an NADP and a L-homoserine. L-homoserine is phosphorylated through an ATP driven homoserine kinase resulting in the release of an ADP, a hydrogen ion and a O-phosphohomoserine. The latter compound then interacts with a water molecule threonine synthase resulting in the release of a phosphate and an L-threonine.

Pathway: Secondary Metabolites: Threonine Biosynthesis from Aspartate (PW463387)